Cell cycle organisation > cytokinesis > endoplasmic reticulum (ER) reorganisation > ER body formation factor (NAIP)
Carpinus fangiana, MapMan bin assignment (PLAZA 5.0)

Identifier: 13.4.5.4
Parent bin: Cell cycle organisation > cytokinesis > endoplasmic reticulum (ER) reorganisation

Genes assigned to this bin (2):
- Cfa015525
- Cfa019415
